One subsystem of Jatropha curcas (marce2336/JcLipidWorflow), a genome-scale metabolic model of Jatropha curcas: 3 reactions and 1 gene.

- 0.000469 Pyruvate [cytosol] + 0.000106 Succinate [cytosol] + 4.6e-05 Fumarate [cytosol] + 0.000491 Citrate [cytosol] + 0.000267 Arginine [cytosol] + 4.3e-05 Glycine [cytosol] + 8.4e-05 Isoleucine [cytosol] + 0.00049 Leucine [cytosol] + 0.000317 Phenylalanine [cytosol] + 0.000104 Proline [cytosol] + 2e-05 Serine [cytosol] + 1.1e-05 Tyrosine [cytosol] + 0.001539 Valine [cytosol] + 3.7e-05 D-Glucose 6-phosphate [cytosol] + 1.4e-05 D-Fructose 6-phosphate [cytosol] + 7e-06 D-Glucose 1-phosphate [cytosol] + 3e-06 Dihydroxyacetone phosphate [cytosol] + 6.3e-05 UDP-glucose [cytosol] + 1e-06 Sedoheptulose 7-phosphate [cytosol] + 3e-06 D-Fructose 1,6-bisphosphate [cytosol] + 1e-06 Alpha-D-Ribose 5-phosphate [cytosol] + 6e-06 D-Xylulose 5-phosphate [cytosol] + 1e-06 D-Ribulose 5-phosphate [cytosol] + 0.251164 Amylose [plastid] + 0.075083 Cellulose [cytosol] + 0.009103 D-Glucose-cell wall [cytosol] + 0.009103 D-Glucose-cell wall [cytosol] + 0.028945 Galactose-cell wall [cytosol] + 0.001459 Rhamnose-cell wall [cytosol] + 0.016814 Xylose-cell wall [cytosol] + 0.004198 Fucose-cell wall [cytosol] + 0.007171 Galacturonic acid-cell wall [cytosol] + 0.052927 Alanine-biomass [cytosol] + 0.032742 Glycine-biomass [cytosol] + 0.042367 Histidine-biomass [cytosol] + 0.010437 Isoleucine-biomass [cytosol] + 0.109697 Leucine-biomass [cytosol] + 0.039431 Lysine-biomass [cytosol] + 0.010186 Methionine-biomass [cytosol] + 0.017947 Phenylalanine-biomass [cytosol] + 0.016158 Proline-biomass [cytosol] + 0.032365 Serine-biomass [cytosol] + 0.052507 Threonine-biomass [cytosol] + 0.029235 Tyrosine-biomass [cytosol] + 0.005775 Valine-biomass [cytosol] + 0.007402 Arginine-biomass [cytosol] + 0.003771 Asparagine-biomass [cytosol] + 0.000795 Aspartate-biomass [cytosol] + 0.003566 Cysteine-biomass [cytosol] + 0.069328 L-Glutamate-biomass [cytosol] + 0.040274 L-Glutamine-biomass [cytosol] + 0.000703 Tryptophan-biomass [cytosol] + 6.86e-06 DAG32-0 [plastid] + 9.527e-05 DAG34-1 [endoplasmatic reticulum] + 6.309e-05 DAG34-2 [endoplasmatic reticulum] + 3.616e-05 DAG34-3 [endoplasmatic reticulum] + 3.936e-05 DAG36-2 [endoplasmatic reticulum] + 5.448e-05 DAG36-3 [endoplasmatic reticulum] + 7e-06 DAG36-4 [endoplasmatic reticulum] + 2.019e-05 DAG36-5 [endoplasmatic reticulum] + 4e-07 PC32-0 [cytosol] + 2.3e-07 PC32-1 [cytosol] + 2e-08 PC32-2 [cytosol] + 2.98e-06 PC34-1 [cytosol] + 1.337e-05 PC34-2 [cytosol] + 6.08e-06 PC34-3 [cytosol] + 1.32e-06 PC36-1 [cytosol] + 5.68e-06 PC36-2 [cytosol] + 6.93e-06 PC36-3 [cytosol] + 2.02e-06 PC36-4 [cytosol] + 2.71e-06 PC36-5 [cytosol] + 4.9e-07 PC36-6 [cytosol] + 0.0148341 Lipid-Body [cytosol] + 1.1e-07 MGDG32-0 [plastid] + 6e-08 MGDG32-1 [plastid] + 5.1e-07 MGDG34-1 [plastid] + 5e-08 MGDG34-2 [plastid] + 1.12e-06 MGDG34-3 [plastid] + 8e-08 MGDG34-4 [plastid] + 2e-08 MGDG36-1 [plastid] + 1.9e-07 MGDG36-2 [plastid] + 6.7e-07 MGDG36-3 [plastid] + 1.84e-06 MGDG36-4 [plastid] + 4.3e-07 MGDG36-5 [plastid] + 1.235e-05 MGDG36-6 [plastid] + 4.6e-07 DGDG32-0 [plastid] + 2e-08 DGDG32-1 [plastid] + 7.3e-07 DGDG34-1 [plastid] + 3.8e-07 DGDG34-2 [plastid] + 2.19e-06 DGDG34-3 [plastid] + 1.3e-07 DGDG36-1 [plastid] + 1.4e-07 DGDG36-2 [plastid] + 4.8e-07 DGDG36-3 [plastid] + 1.8e-07 DGDG36-4 [plastid] + 1.9e-07 DGDG36-5 [plastid] + 2.72e-06 DGDG36-6 [plastid] → Biomass [cytosol]. Biomass Objective Function with GAM, encoded by --.
- 0.000626 Pyruvate [cytosol] + 0.000142 Succinate [cytosol] + 6.1e-05 Fumarate [cytosol] + 0.000656 Citrate [cytosol] + 0.000357 Arginine [cytosol] + 5.8e-05 Glycine [cytosol] + 0.000113 Isoleucine [cytosol] + 0.000654 Leucine [cytosol] + 0.000424 Phenylalanine [cytosol] + 0.000139 Proline [cytosol] + 2.6e-05 Serine [cytosol] + 1.5e-05 Tyrosine [cytosol] + 0.002055 Valine [cytosol] + 5e-05 D-Glucose 6-phosphate [cytosol] + 1.9e-05 D-Fructose 6-phosphate [cytosol] + 9e-06 D-Glucose 1-phosphate [cytosol] + 3e-06 Dihydroxyacetone phosphate [cytosol] + 8.4e-05 UDP-glucose [cytosol] + 1e-06 Sedoheptulose 7-phosphate [cytosol] + 4e-06 D-Fructose 1,6-bisphosphate [cytosol] + 1e-06 Alpha-D-Ribose 5-phosphate [cytosol] + 8e-06 D-Xylulose 5-phosphate [cytosol] + 2e-06 D-Ribulose 5-phosphate [cytosol] + 0.35118 Amylose [plastid] + 0.14627 Cellulose [cytosol] + 0.013174 D-Glucose-cell wall [cytosol] + 0.013174 D-Glucose-cell wall [cytosol] + 0.044825 Galactose-cell wall [cytosol] + 0.002776 Rhamnose-cell wall [cytosol] + 0.034586 Xylose-cell wall [cytosol] + 0.00626 Fucose-cell wall [cytosol] + 0.018628 Galacturonic acid-cell wall [cytosol] + 0.021512 Alanine-biomass [cytosol] + 0.019972 Glycine-biomass [cytosol] + 0.060033 Histidine-biomass [cytosol] + 0.004876 Isoleucine-biomass [cytosol] + 0.02372 Leucine-biomass [cytosol] + 0.033297 Lysine-biomass [cytosol] + 0.007894 Methionine-biomass [cytosol] + 0.018908 Phenylalanine-biomass [cytosol] + 0.007087 Proline-biomass [cytosol] + 0.01534 Serine-biomass [cytosol] + 0.021407 Threonine-biomass [cytosol] + 0.018784 Tyrosine-biomass [cytosol] + 0.005237 Valine-biomass [cytosol] + 0.004339 Arginine-biomass [cytosol] + 0.003047 Asparagine-biomass [cytosol] + 0.000601 Aspartate-biomass [cytosol] + 0.002677 Cysteine-biomass [cytosol] + 0.041474 L-Glutamate-biomass [cytosol] + 0.032057 L-Glutamine-biomass [cytosol] + 0.0007 Tryptophan-biomass [cytosol] + 3.005e-05 DAG34-1 [endoplasmatic reticulum] + 0.0001179 DAG34-2 [endoplasmatic reticulum] + 0.00015313 DAG34-3 [endoplasmatic reticulum] + 8.25e-06 DAG36-2 [endoplasmatic reticulum] + 2.323e-05 DAG36-3 [endoplasmatic reticulum] + 5.76e-05 DAG36-4 [endoplasmatic reticulum] + 0.00011859 DAG36-5 [endoplasmatic reticulum] + 1.42e-06 PC32-0 [cytosol] + 1.64e-06 PC32-1 [cytosol] + 3.9e-07 PC32-2 [cytosol] + 1.2e-05 PC34-0 [cytosol] + 4.33e-06 PC34-1 [cytosol] + 0.00011575 PC34-2 [cytosol] + 8.062e-05 PC34-3 [cytosol] + 3.43e-06 PC36-1 [cytosol] + 1.304e-05 PC36-2 [cytosol] + 2.65e-05 PC36-3 [cytosol] + 5.405e-05 PC36-4 [cytosol] + 5.642e-05 PC36-5 [cytosol] + 1.48e-05 PC36-6 [cytosol] + 0.0194877 Lipid-Body [cytosol] + 5.16e-06 MGDG32-0 [plastid] + 6.2e-07 MGDG32-1 [plastid] + 8.1e-07 MGDG34-1 [plastid] + 3.75e-06 MGDG34-2 [plastid] + 2.053e-05 MGDG34-3 [plastid] + 7.5e-07 MGDG34-4 [plastid] + 4.4e-07 MGDG34-5 [plastid] + 1.75e-06 MGDG34-6 [plastid] + 1.16e-06 MGDG36-2 [plastid] + 1.1e-07 MGDG36-3 [plastid] + 1.52e-06 MGDG36-4 [plastid] + 5.95e-06 MGDG36-5 [plastid] + 0.00015882 MGDG36-6 [plastid] + 6.22e-06 DGDG32-0 [plastid] + 3e-07 DGDG32-1 [plastid] + 8.4e-07 DGDG34-0 [plastid] + 3.7e-06 DGDG34-1 [plastid] + 1.207e-05 DGDG34-2 [plastid] + 2.261e-05 DGDG34-3 [plastid] + 1.3e-07 DGDG34-4 [plastid] + 4.9e-07 DGDG36-1 [plastid] + 1.26e-06 DGDG36-2 [plastid] + 3.97e-06 DGDG36-3 [plastid] + 3.2e-06 DGDG36-4 [plastid] + 2.66e-06 DGDG36-5 [plastid] + 1.905e-05 DGDG36-6 [plastid] → Biomass [cytosol]. Biomass Objective Function with GAM, encoded by --.
- 0.000581 Pyruvate [cytosol] + 0.000132 Succinate [cytosol] + 5.7e-05 Fumarate [cytosol] + 0.000609 Citrate [cytosol] + 0.000331 Arginine [cytosol] + 5.4e-05 Glycine [cytosol] + 0.000104 Isoleucine [cytosol] + 0.000607 Leucine [cytosol] + 0.000393 Phenylalanine [cytosol] + 0.000129 Proline [cytosol] + 2.4e-05 Serine [cytosol] + 1.4e-05 Tyrosine [cytosol] + 0.001907 Valine [cytosol] + 4.6e-05 D-Glucose 6-phosphate [cytosol] + 1.8e-05 D-Fructose 6-phosphate [cytosol] + 8e-06 D-Glucose 1-phosphate [cytosol] + 3e-06 Dihydroxyacetone phosphate [cytosol] + 7.8e-05 UDP-glucose [cytosol] + 1e-06 Sedoheptulose 7-phosphate [cytosol] + 3e-06 D-Fructose 1,6-bisphosphate [cytosol] + 1e-06 Alpha-D-Ribose 5-phosphate [cytosol] + 7e-06 D-Xylulose 5-phosphate [cytosol] + 2e-06 D-Ribulose 5-phosphate [cytosol] + 0.17023 Amylose [plastid] + 0.09519 Cellulose [cytosol] + 0.01452 D-Glucose-cell wall [cytosol] + 0.01452 D-Glucose-cell wall [cytosol] + 0.035636 Galactose-cell wall [cytosol] + 0.002615 Rhamnose-cell wall [cytosol] + 0.034661 Xylose-cell wall [cytosol] + 0.005303 Fucose-cell wall [cytosol] + 0.035636 Galacturonic acid-cell wall [cytosol] + 0.032569 Alanine-biomass [cytosol] + 0.028368 Glycine-biomass [cytosol] + 0.124471 Histidine-biomass [cytosol] + 0.009251 Isoleucine-biomass [cytosol] + 0.036235 Leucine-biomass [cytosol] + 0.064077 Lysine-biomass [cytosol] + 0.010028 Methionine-biomass [cytosol] + 0.032674 Phenylalanine-biomass [cytosol] + 0.008966 Proline-biomass [cytosol] + 0.020962 Serine-biomass [cytosol] + 0.031792 Threonine-biomass [cytosol] + 0.034638 Tyrosine-biomass [cytosol] + 0.008015 Valine-biomass [cytosol] + 0.007424 Arginine-biomass [cytosol] + 0.005212 Asparagine-biomass [cytosol] + 0.001028 Aspartate-biomass [cytosol] + 0.004579 Cysteine-biomass [cytosol] + 0.070954 L-Glutamate-biomass [cytosol] + 0.054843 L-Glutamine-biomass [cytosol] + 0.001198 Tryptophan-biomass [cytosol] + 4.31e-06 DAG32-0 [plastid] + 1.284e-05 DAG34-1 [endoplasmatic reticulum] + 7.425e-05 DAG34-2 [endoplasmatic reticulum] + 5.77e-05 DAG34-3 [endoplasmatic reticulum] + 4.03e-06 DAG36-2 [endoplasmatic reticulum] + 7.73e-06 DAG36-3 [endoplasmatic reticulum] + 2.192e-05 DAG36-4 [endoplasmatic reticulum] + 3.208e-05 DAG36-5 [endoplasmatic reticulum] + 5.9e-07 PC32-0 [cytosol] + 7.2e-07 PC32-1 [cytosol] + 1.9e-07 PC32-2 [cytosol] + 6.72e-06 PC34-0 [cytosol] + 2.37e-06 PC34-1 [cytosol] + 5.156e-05 PC34-2 [cytosol] + 2.787e-05 PC34-3 [cytosol] + 1.09e-06 PC36-1 [cytosol] + 5.75e-06 PC36-2 [cytosol] + 8.8e-06 PC36-3 [cytosol] + 2.709e-05 PC36-4 [cytosol] + 2.397e-05 PC36-5 [cytosol] + 4.64e-06 PC36-6 [cytosol] + 0.0161783 Lipid-Body [cytosol] + 2.85e-06 MGDG32-0 [plastid] + 2.6e-07 MGDG32-1 [plastid] + 3.5e-07 MGDG34-1 [plastid] + 1.59e-06 MGDG34-2 [plastid] + 8.83e-06 MGDG34-3 [plastid] + 3.1e-07 MGDG34-4 [plastid] + 9e-08 MGDG34-5 [plastid] + 1e-08 MGDG36-1 [plastid] + 5.6e-07 MGDG36-2 [plastid] + 1e-07 MGDG36-3 [plastid] + 8.4e-07 MGDG36-4 [plastid] + 2.12e-06 MGDG36-5 [plastid] + 5.423e-05 MGDG36-6 [plastid] + 3.83e-06 DGDG32-0 [plastid] + 1.8e-07 DGDG32-1 [plastid] + 4.5e-07 DGDG34-0 [plastid] + 2.08e-06 DGDG34-1 [plastid] + 9.62e-06 DGDG34-2 [plastid] + 1.214e-05 DGDG34-3 [plastid] + 6e-08 DGDG34-4 [plastid] + 2.9e-07 DGDG36-1 [plastid] + 9.9e-07 DGDG36-2 [plastid] + 1.8e-06 DGDG36-3 [plastid] + 2.16e-06 DGDG36-4 [plastid] + 1.56e-06 DGDG36-5 [plastid] + 7.53e-06 DGDG36-6 [plastid] → Biomass [cytosol]. Biomass Objective Function with GAM, encoded by --.

Subsystem: Biomass formation